L-leucine degradation in Circaetus pectoralis

Class: Amino-acid degradation. Proteins placed by automatic annotation (unreviewed entries).

Sub-pathway: (S)-3-hydroxy-3-methylglutaryl-CoA from 3-isovaleryl-CoA
Step 1 of 3: isovaleryl-CoA dehydrogenase (EC 1.3.8.4); short-chain acyl-CoA dehydrogenase (EC 1.3.8.1). Genes: Ivd (CIRPEC_R12145, A0A7L4A6S9)
  3-methylbutanoyl-CoA + oxidized [electron-transfer flavoprotein] + H(+) = 3-methylbut-2-enoyl-CoA + reduced [electron-transfer flavoprotein] [RHEA:12276]
  pentanoyl-CoA + oxidized [electron-transfer flavoprotein] + H(+) = (2E)-pentenoyl-CoA + reduced [electron-transfer flavoprotein] [RHEA:43456]
  hexanoyl-CoA + oxidized [electron-transfer flavoprotein] + H(+) = (2E)-hexenoyl-CoA + reduced [electron-transfer flavoprotein] [RHEA:43464]
  butanoyl-CoA + oxidized [electron-transfer flavoprotein] + H(+) = (2E)-butenoyl-CoA + reduced [electron-transfer flavoprotein] [RHEA:24004]
Step 2 of 3: methylcrotonoyl-CoA carboxylase (EC 6.4.1.4). Genes: Mccc2_0 (CIRPEC_R14541, A0A7L3ZXL8), Mccc2_1 (CIRPEC_R09953, A0A7L4A2L9)
  3-methylbut-2-enoyl-CoA + hydrogencarbonate + ATP = 3-methyl-(2E)-glutaconyl-CoA + ADP + phosphate + H(+) [RHEA:13589]
